Vesicle trafficking > post-Golgi trafficking > vesicle tethering > TRAPP-II complex-specific components > plant-specific component TRIPP
Medicago truncatula, MapMan bin assignment (PLAZA 5.0)

Identifier: 22.3.4.6.5
Parent bin: Vesicle trafficking > post-Golgi trafficking > vesicle tethering > TRAPP-II complex-specific components

Genes assigned to this bin (2):
- Medtr5g038440
- Medtr8g469270
